Hydrogen sulfide biosynthesis in Penicillium ucsense

Class: Sulfur metabolism. Proteins placed by automatic annotation (unreviewed entries).

Sub-pathway: sulfite from sulfate
Step 2 of 3: adenylyl-sulfate kinase (EC 2.7.1.25). Genes: PECM_004809 (A0A8J8W7C9)
  adenosine 5'-phosphosulfate + ATP = 3'-phosphoadenylyl sulfate + ADP + H(+) [RHEA:24152]
